Organism: Arthrobacter wenxiniae. Proteins placed by automatic annotation (unreviewed entries).

Sub-pathway: D-fructose 6-phosphate from N-acetylneuraminate
Step 3 of 5: N-acylglucosamine-6-phosphate 2-epimerase (EC 5.1.3.9). Genes: nanE (G6034_12085, A0A7Y7IIV3)
  an N-acyl-D-glucosamine 6-phosphate = an N-acyl-D-mannosamine 6-phosphate [RHEA:23932]
Step 5 of 5: glucosamine-6-phosphate deaminase (EC 3.5.99.6). Genes: nagB (G6034_03710, A0A7Y7LYI0)
  alpha-D-glucosamine 6-phosphate + H2O = beta-D-fructose 6-phosphate + NH4(+) [RHEA:12172]

Pathway: N-acetylneuraminate degradation (amino-sugar metabolism) in Arthrobacter wenxiniae.
